Clusters of the STRING functional association network
Organism: Campylobacter coli

Ubiquinone and other terpenoid-quinone biosynthesis: mqnE_1 (Aminodeoxyfutalosine synthase); mqnA (Hypothetical protein); pad1 (Putative aromatic acid decarboxylase); ubiD (3-octaprenyl-4-hydroxybenzoate carboxy-lyase); mqnE_2 (Aminodeoxyfutalosine synthase); ubiA (4-hydroxybenzoate octaprenyltransferase); mqnD (1,4-dihydroxy-6-naphtoate synthase)
Mixed, incl. Ribosomal RNA adenine dimethylase, and OBG-type guanine nucleotide-binding (G) domain: obg (GTPase Obg); ALU99083.1 (Molybdenum cofactor biosynthesis protein A); ALU99085.1 (Hypothetical protein); ALU99086.1 (Hypothetical protein); pcm (Protein-L-isoaspartate O-methyltransferase)
Small ribosomal subunit, and K Homology domain, type 2: rpsD (30S ribosomal protein S4); rpsK (30S ribosomal protein S11); rpsM (30S ribosomal protein S13); rpsC (30S ribosomal protein S3); rpsS (30S ribosomal protein S19)
Mixed, incl. Iron-sulfur cluster assembly, and Tautomerase enzyme: djlA_1 (DnaJ-like protein DjlA); ALU99069.1 (Putative tautomerase); cyf_1 (Cytochrome c-553 precursor); cyf_2 (Cytochrome c-553 precursor); ALU99336.1 (Zinc transporter); ALU99338.1 (TrkA-C domain protein); ALU99340.1 (Mechanosensitive ion channel); mtaB (Threonylcarbamoyladenosine tRNA methylthiotransferase MtaB); ftsH3 (ATP-dependent zinc metalloprotease FtsH 3); hup (DNA-binding protein HU); ALU99427.1 (Hypothetical protein); ALU99428.1 (Hypothetical protein); nrnB (3',5'-cyclic-nucleotide phosphodiesterase); cymR (HTH-type transcriptional regulator CymR); mreC (Rod shape-determining protein MreC); mreB (Rod shape-determining protein MreB); queH (Hypothetical protein); bcp (Putative peroxiredoxin bcp); ALV00361.1 (Putative tautomerase); ALV00363.1 (FtsH protease regulator HflC); ALV00364.1 (Hypothetical protein); ALV00365.1 (Hypothetical protein); ALV00442.1 (Hypothetical protein); nifS (Cysteine desulfurase); iscU (NifU-like protein)
Mixed, incl. Tautomerase enzyme, and Protein of unknown function (DUF2393): ALU99069.1 (Putative tautomerase); cyf_1 (Cytochrome c-553 precursor); cyf_2 (Cytochrome c-553 precursor); ALU99336.1 (Zinc transporter); ALU99338.1 (TrkA-C domain protein); ALU99340.1 (Mechanosensitive ion channel); mtaB (Threonylcarbamoyladenosine tRNA methylthiotransferase MtaB); ftsH3 (ATP-dependent zinc metalloprotease FtsH 3); hup (DNA-binding protein HU); mreC (Rod shape-determining protein MreC); mreB (Rod shape-determining protein MreB); queH (Hypothetical protein); bcp (Putative peroxiredoxin bcp); ALV00361.1 (Putative tautomerase); ALV00363.1 (FtsH protease regulator HflC); ALV00364.1 (Hypothetical protein); ALV00365.1 (Hypothetical protein)
Mixed, incl. Tautomerase enzyme, and Protein of unknown function (DUF2393): ALU99069.1 (Putative tautomerase); cyf_1 (Cytochrome c-553 precursor); cyf_2 (Cytochrome c-553 precursor); hup (DNA-binding protein HU); mreC (Rod shape-determining protein MreC); mreB (Rod shape-determining protein MreB); queH (Hypothetical protein); bcp (Putative peroxiredoxin bcp); ALV00361.1 (Putative tautomerase); ALV00364.1 (Hypothetical protein); ALV00365.1 (Hypothetical protein)
Mixed, incl. Protein of unknown function (DUF2393), and Peroxiredoxin, AhpC-type: mreC (Rod shape-determining protein MreC); mreB (Rod shape-determining protein MreB); queH (Hypothetical protein); bcp (Putative peroxiredoxin bcp); ALV00364.1 (Hypothetical protein); ALV00365.1 (Hypothetical protein)
Tautomerase enzyme, and Cytochrome c: ALU99069.1 (Putative tautomerase); cyf_1 (Cytochrome c-553 precursor); cyf_2 (Cytochrome c-553 precursor); hup (DNA-binding protein HU); ALV00361.1 (Putative tautomerase)
Mixed, incl. TrkA-C domain, and Peptidase M41-like: ALU99338.1 (TrkA-C domain protein); ALU99340.1 (Mechanosensitive ion channel); mtaB (Threonylcarbamoyladenosine tRNA methylthiotransferase MtaB); ftsH3 (ATP-dependent zinc metalloprotease FtsH 3); ALV00363.1 (FtsH protease regulator HflC)
Iron-sulfur cluster assembly, and Winged helix DNA-binding domain superfamily: djlA_1 (DnaJ-like protein DjlA); cymR (HTH-type transcriptional regulator CymR); ALV00442.1 (Hypothetical protein); nifS (Cysteine desulfurase); iscU (NifU-like protein)
Mixed, incl. Phospholipid transport, and Pectin lyase fold: ALU98654.1 (Hypothetical protein); ALU98655.1 (Hypothetical protein); ALU98656.1 (Mce related protein); ALU98657.1 (Putative ABC transporter ATP-binding protein); mlaE (Putative phospholipid ABC transporter permease protein MlaE); ALU98661.1 (PDZ domain (Also known as DHR or GLGF)); ALU98662.1 (Nucleoid-associated protein); ALU98664.1 (Hypothetical protein); nfuA (Fe/S biogenesis protein NfuA); ALU98667.1 (Tetratricopeptide repeat protein); rnhA (Ribonuclease HI); rnc (Ribonuclease 3); fhaB_1 (Filamentous hemagglutinin); fhaB_2 (Filamentous hemagglutinin); fhaB_2-2 (Hypothetical protein); ALU98674.1 (Hypothetical protein); fhaB_3 (Filamentous hemagglutinin); fhaC (Filamentous hemagglutinin transporter protein FhaC precursor); era (GTPase Era)
Mixed, incl. Phospholipid transport, and Endoribonuclease activity, producing 5-phosphomonoesters: ALU98654.1 (Hypothetical protein); ALU98655.1 (Hypothetical protein); ALU98656.1 (Mce related protein); ALU98657.1 (Putative ABC transporter ATP-binding protein); mlaE (Putative phospholipid ABC transporter permease protein MlaE); ALU98661.1 (PDZ domain (Also known as DHR or GLGF)); ALU98662.1 (Nucleoid-associated protein); ALU98664.1 (Hypothetical protein); nfuA (Fe/S biogenesis protein NfuA); ALU98667.1 (Tetratricopeptide repeat protein); rnhA (Ribonuclease HI); rnc (Ribonuclease 3); era (GTPase Era)
Phospholipid transport, and Response to radiation: ALU98655.1 (Hypothetical protein); ALU98656.1 (Mce related protein); ALU98657.1 (Putative ABC transporter ATP-binding protein); mlaE (Putative phospholipid ABC transporter permease protein MlaE); ALU98662.1 (Nucleoid-associated protein)
Pectin lyase fold, and Infection with Mycobacterium tuberculosis: fhaB_1 (Filamentous hemagglutinin); fhaB_2 (Filamentous hemagglutinin); fhaB_2-2 (Hypothetical protein); ALU98674.1 (Hypothetical protein); fhaB_3 (Filamentous hemagglutinin)
Mixed, incl. Protein maturation, and Phosphate ion transport: yflS (Putative malate transporter YflS); hydA_1 (Quinone-reactive Ni/Fe-hydrogenase small chain precursor); ppk (Polyphosphate kinase); pdxA (4-hydroxythreonine-4-phosphate dehydrogenase); pdxJ (Pyridoxine 5'-phosphate synthase); ALU99089.1 (Exopolyphosphatase); ALU99090.1 (Hypothetical protein); hypA (Hydrogenase/urease nickel incorporation protein HypA); hypE (Hydrogenase isoenzymes formation protein HypE); hypD (Hydrogenase expression/formation protein HypD); hypC (Hydrogenase isoenzymes formation protein HypC); hypB (Hydrogenase isoenzymes nickel incorporation protein HypB); hypF (Carbamoyltransferase HypF); ALU99692.1 (Hypothetical protein); ALU99693.1 (Hypothetical protein); ALU99694.1 (MATE family multidrug exporter); ALU99695.1 (Hypothetical protein); ALU99696.1 (Hypothetical protein); pstB (Phosphate import ATP-binding protein PstB); pstA (Phosphate transport system permease protein PstA); pstC (Phosphate transport system permease protein PstC); pstS (Phosphate-binding protein PstS precursor); ftn (Ferritin); patA (Peptidoglycan O-acetyltransferase); ALU99703.1 (Hypothetical protein); ALU99704.1 (GDSL-like Lipase/Acylhydrolase); tmk_2 (Thymidylate kinase); hybD (Hydrogenase 2 maturation protease); hydC (Quinone-reactive Ni/Fe-hydrogenase B-type cytochrome subunit); hydB (Quinone-reactive Ni/Fe-hydrogenase large chain); hydA_2 (Quinone-reactive Ni/Fe-hydrogenase small chain precursor); mnmC (tRNA 5-methylaminomethyl-2-thiouridine biosynthesis bifunctional prote); amiA (N-acetylmuramoyl-L-alanine amidase AmiA precursor); tyrS (Tyrosine--tRNA ligase); relA (Bifunctional (p)ppGpp synthase/hydrolase RelA); ALU99729.1 (Peptidase family M23); ALU99730.1 (Hypothetical protein); ftsE (Cell division ATP-binding protein FtsE); trmB (tRNA (guanine-N(7)-)-methyltransferase); ALU99733.1 (Fibronectin type III domain protein); rluD_3 (Ribosomal large subunit pseudouridine synthase D); intA (Prophage CP4-57 integrase); gppA (Guanosine-5'-triphosphate,3'-diphosphate pyrophosphatase)
Mixed, incl. Ferredoxin hydrogenase activity, and Ppx/GppA phosphatase: hydA_1 (Quinone-reactive Ni/Fe-hydrogenase small chain precursor); ppk (Polyphosphate kinase); pdxA (4-hydroxythreonine-4-phosphate dehydrogenase); pdxJ (Pyridoxine 5'-phosphate synthase); ALU99089.1 (Exopolyphosphatase); ALU99090.1 (Hypothetical protein); tmk_2 (Thymidylate kinase); hybD (Hydrogenase 2 maturation protease); hydC (Quinone-reactive Ni/Fe-hydrogenase B-type cytochrome subunit); hydB (Quinone-reactive Ni/Fe-hydrogenase large chain); hydA_2 (Quinone-reactive Ni/Fe-hydrogenase small chain precursor); mnmC (tRNA 5-methylaminomethyl-2-thiouridine biosynthesis bifunctional prote); amiA (N-acetylmuramoyl-L-alanine amidase AmiA precursor); tyrS (Tyrosine--tRNA ligase); relA (Bifunctional (p)ppGpp synthase/hydrolase RelA); ALU99729.1 (Peptidase family M23); ALU99730.1 (Hypothetical protein); ftsE (Cell division ATP-binding protein FtsE); trmB (tRNA (guanine-N(7)-)-methyltransferase); ALU99733.1 (Fibronectin type III domain protein); rluD_3 (Ribosomal large subunit pseudouridine synthase D); intA (Prophage CP4-57 integrase); gppA (Guanosine-5'-triphosphate,3'-diphosphate pyrophosphatase)
Mixed, incl. Ferredoxin hydrogenase activity, and RNA-binding S4 domain: hydA_1 (Quinone-reactive Ni/Fe-hydrogenase small chain precursor); hybD (Hydrogenase 2 maturation protease); hydC (Quinone-reactive Ni/Fe-hydrogenase B-type cytochrome subunit); hydB (Quinone-reactive Ni/Fe-hydrogenase large chain); hydA_2 (Quinone-reactive Ni/Fe-hydrogenase small chain precursor); mnmC (tRNA 5-methylaminomethyl-2-thiouridine biosynthesis bifunctional prote); amiA (N-acetylmuramoyl-L-alanine amidase AmiA precursor); tyrS (Tyrosine--tRNA ligase); ALU99729.1 (Peptidase family M23); ALU99730.1 (Hypothetical protein); ftsE (Cell division ATP-binding protein FtsE); trmB (tRNA (guanine-N(7)-)-methyltransferase); ALU99733.1 (Fibronectin type III domain protein); rluD_3 (Ribosomal large subunit pseudouridine synthase D)
Mixed, incl. Immunoglobulin-like fold, and rRNA pseudouridine synthesis: ALU99729.1 (Peptidase family M23); ALU99730.1 (Hypothetical protein); ftsE (Cell division ATP-binding protein FtsE); trmB (tRNA (guanine-N(7)-)-methyltransferase); ALU99733.1 (Fibronectin type III domain protein); rluD_3 (Ribosomal large subunit pseudouridine synthase D)
Mixed, incl. Small ribosomal subunit, and Elongation factor Tu GTP binding domain: rpsI (30S ribosomal protein S9); rpsB (30S ribosomal protein S2); rpsO (30S ribosomal protein S15); rpsP (30S ribosomal protein S16); fusA (Elongation factor G); rpsG (30S ribosomal protein S7); rpsL (30S ribosomal protein S12)
Ferredoxin hydrogenase activity, and Cytochrome b561, bacterial/Ni-hydrogenase: hydA_1 (Quinone-reactive Ni/Fe-hydrogenase small chain precursor); hybD (Hydrogenase 2 maturation protease); hydC (Quinone-reactive Ni/Fe-hydrogenase B-type cytochrome subunit); hydB (Quinone-reactive Ni/Fe-hydrogenase large chain); hydA_2 (Quinone-reactive Ni/Fe-hydrogenase small chain precursor)
Ppx/GppA phosphatase, and Polyphosphate kinase activity: ppk (Polyphosphate kinase); ALU99089.1 (Exopolyphosphatase); tmk_2 (Thymidylate kinase); relA (Bifunctional (p)ppGpp synthase/hydrolase RelA); gppA (Guanosine-5'-triphosphate,3'-diphosphate pyrophosphatase)
Mixed, incl. Phosphate ion transport, and Protein maturation: yflS (Putative malate transporter YflS); hypA (Hydrogenase/urease nickel incorporation protein HypA); hypE (Hydrogenase isoenzymes formation protein HypE); hypD (Hydrogenase expression/formation protein HypD); hypC (Hydrogenase isoenzymes formation protein HypC); hypB (Hydrogenase isoenzymes nickel incorporation protein HypB); hypF (Carbamoyltransferase HypF); ALU99692.1 (Hypothetical protein); ALU99693.1 (Hypothetical protein); ALU99694.1 (MATE family multidrug exporter); ALU99695.1 (Hypothetical protein); ALU99696.1 (Hypothetical protein); pstB (Phosphate import ATP-binding protein PstB); pstA (Phosphate transport system permease protein PstA); pstC (Phosphate transport system permease protein PstC); pstS (Phosphate-binding protein PstS precursor); ftn (Ferritin); patA (Peptidoglycan O-acetyltransferase); ALU99703.1 (Hypothetical protein); ALU99704.1 (GDSL-like Lipase/Acylhydrolase)
Mixed, incl. Phosphate ion transport, and ATPase complex: hypA (Hydrogenase/urease nickel incorporation protein HypA); hypE (Hydrogenase isoenzymes formation protein HypE); hypD (Hydrogenase expression/formation protein HypD); hypC (Hydrogenase isoenzymes formation protein HypC); hypB (Hydrogenase isoenzymes nickel incorporation protein HypB); hypF (Carbamoyltransferase HypF); ALU99692.1 (Hypothetical protein); ALU99693.1 (Hypothetical protein); ALU99694.1 (MATE family multidrug exporter); ALU99695.1 (Hypothetical protein); ALU99696.1 (Hypothetical protein); pstB (Phosphate import ATP-binding protein PstB); pstA (Phosphate transport system permease protein PstA); pstC (Phosphate transport system permease protein PstC); pstS (Phosphate-binding protein PstS precursor)
Protein maturation: hypA (Hydrogenase/urease nickel incorporation protein HypA); hypE (Hydrogenase isoenzymes formation protein HypE); hypD (Hydrogenase expression/formation protein HypD); hypC (Hydrogenase isoenzymes formation protein HypC); hypB (Hydrogenase isoenzymes nickel incorporation protein HypB); hypF (Carbamoyltransferase HypF)
Phosphate ion transport, and Protein of unknown function DUF2920: ALU99695.1 (Hypothetical protein); ALU99696.1 (Hypothetical protein); pstB (Phosphate import ATP-binding protein PstB); pstA (Phosphate transport system permease protein PstA); pstC (Phosphate transport system permease protein PstC); pstS (Phosphate-binding protein PstS precursor)
SGNH hydrolase superfamily, and Ferric iron binding: yflS (Putative malate transporter YflS); ftn (Ferritin); patA (Peptidoglycan O-acetyltransferase); ALU99703.1 (Hypothetical protein); ALU99704.1 (GDSL-like Lipase/Acylhydrolase)
Flagellar assembly, and Bacterial chemotaxis: ALU98589.1 (Flagellar hook-length control protein FliK); flgD (Basal-body rod modification protein FlgD); flgE_1 (Flagellar hook protein FlgE); fliN_1 (Flagellar motor switch protein FliN); fliM (Flagellar motor switch protein FliM); pctC (Methyl-accepting chemotaxis protein PctC); ALU98828.1 (MgtE intracellular N domain protein); flgK (Flagellar hook-associated protein 1); ALU98862.1 (Hypothetical protein); flgI (Flagellar P-ring protein precursor); fliL (Flagellar basal body-associated protein FliL); ALU98959.1 (Hypothetical protein); flaA_1 (Flagellin A); flaA_2 (Flagellin A); ompA (Outer membrane protein A precursor); aer_1 (Aerotaxis receptor); mcp1 (Methyl-accepting chemotaxis protein 1); aer_2 (Aerotaxis receptor); fliR (Flagellar biosynthetic protein FliR); cheY (Chemotaxis protein CheY homolog); glnG (Nitrogen regulation protein NR(I)); cheB (Chemotaxis response regulator protein-glutamate methylesterase); cheR (Chemotaxis protein methyltransferase); flhA (Flagellar biosynthesis protein FlhA); flaA_3 (Flagellin A); pctB (Methyl-accepting chemotaxis protein PctB); fliP (Flagellar biosynthetic protein FliP precursor); ALU99578.1 (Flagellar basal body P-ring biosynthesis protein FlgA); fliL-2 (Flagellar basal body-associated protein FliL); flaB2 (Flagellar filament 31.3 kDa core protein); flgG_1 (Flagellar basal-body rod protein FlgG); flgG_2 (Flagellar basal-body rod protein FlgG); flgH (Flagellar L-ring protein precursor); rpoN (RNA polymerase sigma-54 factor); fliS (Flagellar protein FliS); fliD (Flagellar hook-associated protein 2); ALV00076.1 (Flagellar protein FlaG); flgB (Flagellar basal body rod protein FlgB); flgC (Flagellar basal-body rod protein FlgC); fliE (Flagellar hook-basal body protein FliE); mcp4_2 (Methyl-accepting chemotaxis protein 4); ALV00263.1 (Hypothetical protein); fliN_2 (Flagellar motor switch protein FliN); pomA (Chemotaxis protein PomA); motB (Motility protein B); flhB_2 (Flagellar biosynthetic protein FlhB); fliH (Flagellar assembly protein H); fliG (Flagellar motor switch protein FliG); fliF (Flagellar M-ring protein); cheV (Chemotaxis protein CheV); cheA (Chemotaxis protein CheA); cheW (Chemotaxis protein CheW); tsr_1 (Methyl-accepting chemotaxis protein I); ALV00429.1 (Firmicute plasmid replication protein (RepL)); trg (Methyl-accepting chemotaxis protein III); fliI (Flagellum-specific ATP synthase); tsr_2 (Methyl-accepting chemotaxis protein I); ALV00594.1 (Hypothetical protein); fliQ (Flagellar biosynthetic protein FliQ); flgE_2 (Flagellar hook protein FlgE)
Flagellar assembly, and Flagellar rotation: ALU98589.1 (Flagellar hook-length control protein FliK); flgD (Basal-body rod modification protein FlgD); flgE_1 (Flagellar hook protein FlgE); fliN_1 (Flagellar motor switch protein FliN); fliM (Flagellar motor switch protein FliM); ALU98828.1 (MgtE intracellular N domain protein); flgK (Flagellar hook-associated protein 1); ALU98862.1 (Hypothetical protein); flgI (Flagellar P-ring protein precursor); fliL (Flagellar basal body-associated protein FliL); flaA_1 (Flagellin A); flaA_2 (Flagellin A); ompA (Outer membrane protein A precursor); fliR (Flagellar biosynthetic protein FliR); glnG (Nitrogen regulation protein NR(I)); flhA (Flagellar biosynthesis protein FlhA); flaA_3 (Flagellin A); fliP (Flagellar biosynthetic protein FliP precursor); ALU99578.1 (Flagellar basal body P-ring biosynthesis protein FlgA); fliL-2 (Flagellar basal body-associated protein FliL); flaB2 (Flagellar filament 31.3 kDa core protein); flgG_1 (Flagellar basal-body rod protein FlgG); flgG_2 (Flagellar basal-body rod protein FlgG); flgH (Flagellar L-ring protein precursor); rpoN (RNA polymerase sigma-54 factor); fliS (Flagellar protein FliS); fliD (Flagellar hook-associated protein 2); ALV00076.1 (Flagellar protein FlaG); flgB (Flagellar basal body rod protein FlgB); flgC (Flagellar basal-body rod protein FlgC); fliE (Flagellar hook-basal body protein FliE); ALV00263.1 (Hypothetical protein); fliN_2 (Flagellar motor switch protein FliN); pomA (Chemotaxis protein PomA); motB (Motility protein B); flhB_2 (Flagellar biosynthetic protein FlhB); fliH (Flagellar assembly protein H); fliG (Flagellar motor switch protein FliG); fliF (Flagellar M-ring protein); fliI (Flagellum-specific ATP synthase); fliQ (Flagellar biosynthetic protein FliQ); flgE_2 (Flagellar hook protein FlgE)
Flagellar assembly, and Flagellar rotation: ALU98589.1 (Flagellar hook-length control protein FliK); flgD (Basal-body rod modification protein FlgD); flgE_1 (Flagellar hook protein FlgE); fliN_1 (Flagellar motor switch protein FliN); fliM (Flagellar motor switch protein FliM); ALU98828.1 (MgtE intracellular N domain protein); flgK (Flagellar hook-associated protein 1); ALU98862.1 (Hypothetical protein); flgI (Flagellar P-ring protein precursor); fliL (Flagellar basal body-associated protein FliL); flaA_1 (Flagellin A); flaA_2 (Flagellin A); fliR (Flagellar biosynthetic protein FliR); flhA (Flagellar biosynthesis protein FlhA); flaA_3 (Flagellin A); fliP (Flagellar biosynthetic protein FliP precursor); ALU99578.1 (Flagellar basal body P-ring biosynthesis protein FlgA); fliL-2 (Flagellar basal body-associated protein FliL); flaB2 (Flagellar filament 31.3 kDa core protein); flgG_1 (Flagellar basal-body rod protein FlgG); flgG_2 (Flagellar basal-body rod protein FlgG); flgH (Flagellar L-ring protein precursor); fliS (Flagellar protein FliS); fliD (Flagellar hook-associated protein 2); ALV00076.1 (Flagellar protein FlaG); flgB (Flagellar basal body rod protein FlgB); flgC (Flagellar basal-body rod protein FlgC); fliE (Flagellar hook-basal body protein FliE); ALV00263.1 (Hypothetical protein); fliN_2 (Flagellar motor switch protein FliN); flhB_2 (Flagellar biosynthetic protein FlhB); fliH (Flagellar assembly protein H); fliG (Flagellar motor switch protein FliG); fliF (Flagellar M-ring protein); fliI (Flagellum-specific ATP synthase); fliQ (Flagellar biosynthetic protein FliQ); flgE_2 (Flagellar hook protein FlgE)
Bacterial-type flagellum basal body, and Cell projection organization: ALU98589.1 (Flagellar hook-length control protein FliK); flgD (Basal-body rod modification protein FlgD); flgE_1 (Flagellar hook protein FlgE); fliN_1 (Flagellar motor switch protein FliN); fliM (Flagellar motor switch protein FliM); ALU98828.1 (MgtE intracellular N domain protein); flgK (Flagellar hook-associated protein 1); ALU98862.1 (Hypothetical protein); flgI (Flagellar P-ring protein precursor); fliL (Flagellar basal body-associated protein FliL); fliR (Flagellar biosynthetic protein FliR); flhA (Flagellar biosynthesis protein FlhA); fliP (Flagellar biosynthetic protein FliP precursor); ALU99578.1 (Flagellar basal body P-ring biosynthesis protein FlgA); flgG_1 (Flagellar basal-body rod protein FlgG); flgG_2 (Flagellar basal-body rod protein FlgG); flgH (Flagellar L-ring protein precursor); flgB (Flagellar basal body rod protein FlgB); flgC (Flagellar basal-body rod protein FlgC); fliE (Flagellar hook-basal body protein FliE); ALV00263.1 (Hypothetical protein); fliN_2 (Flagellar motor switch protein FliN); flhB_2 (Flagellar biosynthetic protein FlhB); fliH (Flagellar assembly protein H); fliG (Flagellar motor switch protein FliG); fliF (Flagellar M-ring protein); fliI (Flagellum-specific ATP synthase); fliQ (Flagellar biosynthetic protein FliQ); flgE_2 (Flagellar hook protein FlgE)
Flagellar assembly: flgD (Basal-body rod modification protein FlgD); flgE_1 (Flagellar hook protein FlgE); fliN_1 (Flagellar motor switch protein FliN); fliM (Flagellar motor switch protein FliM); flgK (Flagellar hook-associated protein 1); flgI (Flagellar P-ring protein precursor); fliR (Flagellar biosynthetic protein FliR); flhA (Flagellar biosynthesis protein FlhA); fliP (Flagellar biosynthetic protein FliP precursor); flgG_1 (Flagellar basal-body rod protein FlgG); flgG_2 (Flagellar basal-body rod protein FlgG); flgH (Flagellar L-ring protein precursor); flgB (Flagellar basal body rod protein FlgB); flgC (Flagellar basal-body rod protein FlgC); fliE (Flagellar hook-basal body protein FliE); fliN_2 (Flagellar motor switch protein FliN); flhB_2 (Flagellar biosynthetic protein FlhB); fliH (Flagellar assembly protein H); fliG (Flagellar motor switch protein FliG); fliF (Flagellar M-ring protein); fliI (Flagellum-specific ATP synthase); fliQ (Flagellar biosynthetic protein FliQ); flgE_2 (Flagellar hook protein FlgE)
Flagellar assembly: flgD (Basal-body rod modification protein FlgD); fliN_1 (Flagellar motor switch protein FliN); fliM (Flagellar motor switch protein FliM); flgK (Flagellar hook-associated protein 1); fliR (Flagellar biosynthetic protein FliR); flhA (Flagellar biosynthesis protein FlhA); fliP (Flagellar biosynthetic protein FliP precursor); flgB (Flagellar basal body rod protein FlgB); flgC (Flagellar basal-body rod protein FlgC); fliE (Flagellar hook-basal body protein FliE); fliN_2 (Flagellar motor switch protein FliN); flhB_2 (Flagellar biosynthetic protein FlhB); fliH (Flagellar assembly protein H); fliG (Flagellar motor switch protein FliG); fliF (Flagellar M-ring protein); fliI (Flagellum-specific ATP synthase); fliQ (Flagellar biosynthetic protein FliQ); flgE_2 (Flagellar hook protein FlgE)
Cytoskeletal motor activity, and Flagella basal body rod protein: flgD (Basal-body rod modification protein FlgD); fliN_1 (Flagellar motor switch protein FliN); fliM (Flagellar motor switch protein FliM); flgK (Flagellar hook-associated protein 1); flgB (Flagellar basal body rod protein FlgB); flgC (Flagellar basal-body rod protein FlgC); fliE (Flagellar hook-basal body protein FliE); fliN_2 (Flagellar motor switch protein FliN); fliH (Flagellar assembly protein H); fliG (Flagellar motor switch protein FliG); fliF (Flagellar M-ring protein); fliI (Flagellum-specific ATP synthase); flgE_2 (Flagellar hook protein FlgE)
Cytoskeletal motor activity: fliN_1 (Flagellar motor switch protein FliN); fliM (Flagellar motor switch protein FliM); flgK (Flagellar hook-associated protein 1); fliN_2 (Flagellar motor switch protein FliN); fliG (Flagellar motor switch protein FliG); fliF (Flagellar M-ring protein)
